ADAMTS12: predicted functional interactions
Reactome functional interaction network. Organism: Homo sapiens.

- ADAMTS12 has a predicted functional interaction (classifier score) with ADAM12 (0.88), ADAMTS10 (0.92), ADAMTS14 (0.90), ADAMTS6 (0.92), ADAMTS7 (0.96), COMP (0.91).